A KEGG organism pathway
Organism: Cupriavidus campinensis (Prokaryotes > Bacteria > Betaproteobacteria > Cupriavidus)
The steps and any description are KEGG's general ones. This genome's genes are matched to them by orthology.

Reaction sequence 1
1. 5-Phospho-alpha-D-ribose 1-diphosphate <=> 1-(5-Phospho-D-ribosyl)-ATP. 1-(5-Phospho-D-ribosyl)-ATP + Diphosphate <=> ATP + 5-Phospho-alpha-D-ribose 1-diphosphate (R01071, EC 2.4.2.17). Catalysed by ATP phosphoribosyltransferase: hisG (M5D45_15380); ATP phosphoribosyltransferase regulatory subunit: M5D45_09995.
2. 1-(5-Phospho-D-ribosyl)-ATP => Phosphoribosyl-AMP. 1-(5-Phospho-D-ribosyl)-ATP + H2O <=> Phosphoribosyl-AMP + Diphosphate (R04035, EC 3.6.1.31). Catalysed by phosphoribosyl-ATP pyrophosphohydrolase: M5D45_15335.
3. Phosphoribosyl-AMP => 5-(5-Phospho-D-ribosylaminoformimino)-1-(5-phosphoribosyl)-imidazole-4-carboxamide. Phosphoribosyl-AMP + H2O <=> 5-(5-Phospho-D-ribosylaminoformimino)-1-(5-phosphoribosyl)-imidazole-4-carboxamide (R04037, EC 3.5.4.19). Catalysed by phosphoribosyl-AMP cyclohydrolase: hisI (M5D45_15340).
4. 5-(5-Phospho-D-ribosylaminoformimino)-1-(5-phosphoribosyl)-imidazole-4-carboxamide <=> N-(5'-Phospho-D-1'-ribulosylformimino)-5-amino-1-(5''-phospho-D-ribosyl)-4-imidazolecarboxamide (R04640, EC 5.3.1.16). Catalysed by phosphoribosylformimino-5-aminoimidazole carboxamide ribotide isomerase: hisA (M5D45_15350).
5. N-(5'-Phospho-D-1'-ribulosylformimino)-5-amino-1-(5''-phospho-D-ribosyl)-4-imidazolecarboxamide => D-erythro-1-(Imidazol-4-yl)glycerol 3-phosphate. N-(5'-Phospho-D-1'-ribulosylformimino)-5-amino-1-(5''-phospho-D-ribosyl)-4-imidazolecarboxamide + L-Glutamine <=> D-erythro-1-(Imidazol-4-yl)glycerol 3-phosphate + 1-(5'-Phosphoribosyl)-5-amino-4-imidazolecarboxamide + L-Glutamate (R04558, EC 4.3.2.10). Catalysed by imidazole glycerol-phosphate synthase subunit HisF: hisF (M5D45_15345); imidazole glycerol-phosphate synthase subunit HisH: hisH (M5D45_15355).
6. D-erythro-1-(Imidazol-4-yl)glycerol 3-phosphate => 3-(Imidazol-4-yl)-2-oxopropyl phosphate. D-erythro-1-(Imidazol-4-yl)glycerol 3-phosphate <=> 3-(Imidazol-4-yl)-2-oxopropyl phosphate + H2O (R03457, EC 4.2.1.19). Catalysed by imidazoleglycerol-phosphate dehydratase: hisB (M5D45_15365).
7. 3-(Imidazol-4-yl)-2-oxopropyl phosphate <=> L-Histidinol phosphate. L-Histidinol phosphate + 2-Oxoglutarate <=> 3-(Imidazol-4-yl)-2-oxopropyl phosphate + L-Glutamate (R03243, EC 2.6.1.9). Catalysed by histidinol-phosphate aminotransferase: hisC (M5D45_03565), hisC (M5D45_15370).
8. L-Histidinol phosphate => L-Histidinol. L-Histidinol phosphate + H2O <=> L-Histidinol + Orthophosphate (R03013, EC 3.1.3.15). Catalysed by histidinol-phosphatase: M5D45_13930.
9. L-Histidinol => L-Histidinal. L-Histidinol + NAD+ <=> L-Histidinal + NADH + H+ (R03012, EC 1.1.1.23). Catalysed by histidinol dehydrogenase: hisD (M5D45_15375).
10. L-Histidinal => L-Histidine. L-Histidinal + H2O + NAD+ <=> L-Histidine + NADH + H+ (R01163, EC 1.1.1.23). Catalysed by histidinol dehydrogenase: hisD.

Reaction sequence 2
1. L-Histidine => Urocanate. L-Histidine <=> Urocanate + Ammonia (R01168, EC 4.3.1.3). Catalysed by histidine ammonia-lyase: hutH (M5D45_13630).
2. Urocanate => 4-Imidazolone-5-propanoate. 4-Imidazolone-5-propanoate <=> Urocanate + H2O (R02914, EC 4.2.1.49). Catalysed by urocanate hydratase: M5D45_13625.
3. 4-Imidazolone-5-propanoate => N-Formimino-L-glutamate. 4-Imidazolone-5-propanoate + H2O <=> N-Formimino-L-glutamate (R02288, EC 3.5.2.7). Catalysed by imidazolonepropionase: hutI (M5D45_13615).
4. N-Formimino-L-glutamate => N-Formyl-L-glutamate. N-Formimino-L-glutamate + H2O <=> N-Formyl-L-glutamate + Ammonia (R02286, EC 3.5.3.13). Catalysed by formimidoylglutamate deiminase: M5D45_13610.
5. N-Formyl-L-glutamate => L-Glutamate. N-Formyl-L-glutamate + H2O <=> Formate + L-Glutamate (R00525, EC 3.5.1.68). Catalysed by N-formylglutamate deformylase: hutG (M5D45_13605).

Further reactions
- L-Glutamate + L-Cysteine => gamma-L-Glutamyl-L-cysteine. ATP + L-Glutamate + L-Cysteine <=> ADP + Orthophosphate + gamma-L-Glutamyl-L-cysteine (R00894, EC 6.3.2.2). Catalysed by glutamate---cysteine ligase: gshA (M5D45_01385).
- L-Histidine => Hercynine. L-Histidine + 3 S-Adenosyl-L-methionine + H+ <=> Hercynine + 3 S-Adenosyl-L-homocysteine (R01169, EC 2.1.1.44). Catalysed by L-histidine Nalpha-methyltransferase: egtD (M5D45_11930).
- Imidazole-4-acetaldehyde => Imidazole-4-acetate. Imidazole-4-acetaldehyde + NAD+ + H2O <=> Imidazole-4-acetate + NADH + H+ (R04065, EC 1.2.1.3). Catalysed by aldehyde dehydrogenase (NAD+): M5D45_03370, M5D45_08400, M5D45_19970, M5D45_21355, M5D45_23300, M5D45_25280, M5D45_28010.

Name of this pathway: Histidine metabolism - Cupriavidus campinensis
KEGG pathway ccam00340
Class: Metabolism > Amino acid metabolism

Modules complete in this genome
- Histidine biosynthesis, PRPP => histidine (M00026)
- Histidine degradation, histidine => N-formiminoglutamate => glutamate (M00045)
